Pyridoxine 5'-phosphate biosynthesis in Sclerurus mexicanus

Class: Cofactor biosynthesis. Proteins placed by automatic annotation (unreviewed entries).

Sub-pathway: pyridoxine 5'-phosphate from D-erythrose 4-phosphate
Step 3 of 5: phosphoserine transaminase (EC 2.6.1.52). Genes: Psat1 (SCLMEX_R08809, A0A7K8VY01)
  O-phospho-L-serine + 2-oxoglutarate = 3-phosphooxypyruvate + L-glutamate [RHEA:14329]
